One subsystem of ecModel_batch_improved (Yeast-Species-GEMs, ec_Eremothecium_sinecaudum_GEM), a genome-scale metabolic model of Eremothecium sinecaudum: 18 reactions and 15 genes.

1. phosphatidylinositol 3-kinase (1-16:0, 2-16:1), vacuolar membrane, EC 2.7.1.137, 2.7.11.1
   1-phosphatidyl-1D-myo-inositol (1-16:0, 2-16:1) + ATP → H+ + ADP + 1-phosphatidyl-1D-myo-inositol 3-phosphate (1-16:0, 2-16:1)  (vacuolar membrane)
   Genes: A0A125RDW2_9SACH and A0A0X8HTC5_9SACH

2. PI 3-P 5-kinase (1-16:0, 2-16:1), vacuolar membrane, EC 2.7.1.150
   ATP + 1-phosphatidyl-1D-myo-inositol 3-phosphate (1-16:0, 2-16:1) → H+ + ADP + 1-phosphatidyl-1D-myo-inositol 3,5-bisphosphate (1-16:0, 2-16:1)  (vacuolar membrane)
   Genes: A0A109V082_9SACH

3. phosphatidylinositol 3-kinase (1-16:1, 2-16:1), vacuolar membrane, EC 2.7.1.137, 2.7.11.1
   ATP + 1-phosphatidyl-1D-myo-inositol (1-16:1, 2-16:1) → H+ + ADP + 1-phosphatidyl-1D-myo-inositol 3-phosphate (1-16:1, 2-16:1)  (vacuolar membrane)
   Genes: A0A125RDW2_9SACH and A0A0X8HTC5_9SACH

4. PI 3-P 5-kinase (1-16:1, 2-16:1), vacuolar membrane, EC 2.7.1.150
   ATP + 1-phosphatidyl-1D-myo-inositol 3-phosphate (1-16:1, 2-16:1) → H+ + ADP + 1-phosphatidyl-1D-myo-inositol 3,5-bisphosphate (1-16:1, 2-16:1)  (vacuolar membrane)
   Genes: A0A109V082_9SACH

5. phosphatidylinositol 3-kinase (1-18:0, 2-16:1), vacuolar membrane, EC 2.7.1.137, 2.7.11.1
   ATP + 1-phosphatidyl-1D-myo-inositol (1-18:0, 2-16:1) → H+ + ADP + 1-phosphatidyl-1D-myo-inositol 3-phosphate (1-18:0, 2-16:1)  (vacuolar membrane)
   Genes: A0A125RDW2_9SACH and A0A0X8HTC5_9SACH

6. PI 3-P 5-kinase (1-18:0, 2-16:1), vacuolar membrane, EC 2.7.1.150
   ATP + 1-phosphatidyl-1D-myo-inositol 3-phosphate (1-18:0, 2-16:1) → H+ + ADP + 1-phosphatidyl-1D-myo-inositol 3,5-bisphosphate (1-18:0, 2-16:1)  (vacuolar membrane)
   Genes: A0A109V082_9SACH

7. phosphatidylinositol 3-kinase (1-18:1, 2-16:1), vacuolar membrane, EC 2.7.1.137, 2.7.11.1
   ATP + 1-phosphatidyl-1D-myo-inositol (1-18:1, 2-16:1) → H+ + ADP + 1-phosphatidyl-1D-myo-inositol 3-phosphate (1-18:1, 2-16:1)  (vacuolar membrane)
   Genes: A0A125RDW2_9SACH and A0A0X8HTC5_9SACH

8. PI 3-P 5-kinase (1-18:1, 2-16:1), vacuolar membrane, EC 2.7.1.150
   ATP + 1-phosphatidyl-1D-myo-inositol 3-phosphate (1-18:1, 2-16:1) → H+ + ADP + 1-phosphatidyl-1D-myo-inositol 3,5-bisphosphate (1-18:1, 2-16:1)  (vacuolar membrane)
   Genes: A0A109V082_9SACH

9. phosphatidylinositol 3-kinase (1-16:0, 2-18:1), vacuolar membrane, EC 2.7.1.137, 2.7.11.1
   ATP + 1-phosphatidyl-1D-myo-inositol (1-16:0, 2-18:1) → H+ + ADP + 1-phosphatidyl-1D-myo-inositol 3-phosphate (1-16:0, 2-18:1)  (vacuolar membrane)
   Genes: A0A125RDW2_9SACH and A0A0X8HTC5_9SACH

10. PI 3-P 5-kinase (1-16:0, 2-18:1), vacuolar membrane, EC 2.7.1.150
   ATP + 1-phosphatidyl-1D-myo-inositol 3-phosphate (1-16:0, 2-18:1) → H+ + ADP + 1-phosphatidyl-1D-myo-inositol 3,5-bisphosphate (1-16:0, 2-18:1)  (vacuolar membrane)
   Genes: A0A109V082_9SACH

11. phosphatidylinositol 3-kinase (1-16:1, 2-18:1), vacuolar membrane, EC 2.7.1.137, 2.7.11.1
   ATP + 1-phosphatidyl-1D-myo-inositol (1-16:1, 2-18:1) → H+ + ADP + 1-phosphatidyl-1D-myo-inositol 3-phosphate (1-16:1, 2-18:1)  (vacuolar membrane)
   Genes: A0A125RDW2_9SACH and A0A0X8HTC5_9SACH

12. PI 3-P 5-kinase (1-16:1, 2-18:1), vacuolar membrane, EC 2.7.1.150
   ATP + 1-phosphatidyl-1D-myo-inositol 3-phosphate (1-16:1, 2-18:1) → H+ + ADP + 1-phosphatidyl-1D-myo-inositol 3,5-bisphosphate (1-16:1, 2-18:1)  (vacuolar membrane)
   Genes: A0A109V082_9SACH

13. phosphatidylinositol 3-kinase (1-18:0, 2-18:1), vacuolar membrane, EC 2.7.1.137, 2.7.11.1
   ATP + 1-phosphatidyl-1D-myo-inositol (1-18:0, 2-18:1) → H+ + ADP + 1-phosphatidyl-1D-myo-inositol 3-phosphate (1-18:0, 2-18:1)  (vacuolar membrane)
   Genes: A0A125RDW2_9SACH and A0A0X8HTC5_9SACH

14. PI 3-P 5-kinase (1-18:0, 2-18:1), vacuolar membrane, EC 2.7.1.150
   ATP + 1-phosphatidyl-1D-myo-inositol 3-phosphate (1-18:0, 2-18:1) → H+ + ADP + 1-phosphatidyl-1D-myo-inositol 3,5-bisphosphate (1-18:0, 2-18:1)  (vacuolar membrane)
   Genes: A0A109V082_9SACH

15. phosphatidylinositol 3-kinase (1-18:1, 2-18:1), vacuolar membrane, EC 2.7.1.137, 2.7.11.1
   ATP + 1-phosphatidyl-1D-myo-inositol (1-18:1, 2-18:1) → H+ + ADP + 1-phosphatidyl-1D-myo-inositol 3-phosphate (1-18:1, 2-18:1)  (vacuolar membrane)
   Genes: A0A125RDW2_9SACH and A0A0X8HTC5_9SACH

16. PI 3-P 5-kinase (1-18:1, 2-18:1), vacuolar membrane, EC 2.7.1.150
   ATP + 1-phosphatidyl-1D-myo-inositol 3-phosphate (1-18:1, 2-18:1) → H+ + ADP + 1-phosphatidyl-1D-myo-inositol 3,5-bisphosphate (1-18:1, 2-18:1)  (vacuolar membrane)
   Genes: A0A109V082_9SACH

17. V-ATPase, Golgi, EC 3.1.-.-, 3.6.3.14
   ATP [cytoplasm] + H+ [cytoplasm] + H2O [cytoplasm] → ADP [cytoplasm] + 2 H+ [Golgi] + phosphate [cytoplasm]
   Genes: (A0A109UWV1_9SACH and A0A109UZ17_9SACH and A0A0X8HSF3_9SACH and A0A109V0A1_9SACH and A0A0X8HVS0_9SACH and A0A109UX71_9SACH and A0A0X8HV48_9SACH and A0A120K0R6_9SACH and A0A0X8HTG5_9SACH and A0A0X8HU17_9SACH and A0A0X8HWU0_9SACH) or (A0A109UWV1_9SACH and A0A109UZ17_9SACH and A0A0X8HSF3_9SACH and A0A109V0A1_9SACH and A0A0X8HVS0_9SACH and A0A109UX71_9SACH and A0A0X8HV48_9SACH and A0A109UX70_9SACH and A0A0X8HTG5_9SACH and A0A0X8HU17_9SACH and A0A0X8HWU0_9SACH)

18. V-ATPase, vacuole, EC 3.1.-.-, 3.6.3.14
   ATP [cytoplasm] + H+ [cytoplasm] + H2O [cytoplasm] → ADP [cytoplasm] + 2 H+ [vacuole] + phosphate [cytoplasm]
   Genes: (A0A109UWV1_9SACH and A0A109UZ17_9SACH and A0A0X8HSF3_9SACH and A0A109V0A1_9SACH and A0A0X8HVS0_9SACH and A0A109UX71_9SACH and A0A0X8HV48_9SACH and A0A120K0R6_9SACH and A0A0X8HTG5_9SACH and A0A0X8HU17_9SACH and A0A0X8HWU0_9SACH) or (A0A109UWV1_9SACH and A0A109UZ17_9SACH and A0A0X8HSF3_9SACH and A0A109V0A1_9SACH and A0A0X8HVS0_9SACH and A0A109UX71_9SACH and A0A0X8HV48_9SACH and A0A109UX70_9SACH and A0A0X8HTG5_9SACH and A0A0X8HU17_9SACH and A0A0X8HWU0_9SACH)

Genes: A0A125RDW2_9SACH, A0A0X8HTC5_9SACH, A0A109V082_9SACH, A0A109UWV1_9SACH, A0A109UZ17_9SACH, A0A0X8HSF3_9SACH, A0A109V0A1_9SACH, A0A0X8HVS0_9SACH, A0A109UX71_9SACH, A0A0X8HV48_9SACH, A0A120K0R6_9SACH, A0A0X8HTG5_9SACH, A0A0X8HU17_9SACH, A0A0X8HWU0_9SACH, A0A109UX70_9SACH

Subsystem: Phagosome